Regulon: Phvul.003G037600 targets
Species: Phaseolus vulgaris
Database: PlantRegMap
Method: promoter motif matches that lie in conserved elements or pass the FunTFBS conservation filter

Targets with a functional binding site (FunTFBS) (345):
Phvul.001G027300, Phvul.001G031900, Phvul.001G050500, Phvul.001G063400, Phvul.001G072200, Phvul.001G073200, Phvul.001G082700, Phvul.001G101100, Phvul.001G101900, Phvul.001G105500, Phvul.001G129300, Phvul.001G142000, Phvul.001G148400, Phvul.001G156600, Phvul.001G157100, Phvul.001G160500, Phvul.001G163000, Phvul.001G163900, Phvul.001G164700, Phvul.001G171000, Phvul.001G171100, Phvul.001G176300, Phvul.001G177400, Phvul.001G181100, Phvul.001G190800,
Phvul.001G195600, Phvul.001G208000, Phvul.001G215300, Phvul.001G221100, Phvul.001G221300, Phvul.001G229900, Phvul.001G263900, Phvul.002G001200, Phvul.002G008700, Phvul.002G016300, Phvul.002G023600, Phvul.002G023700, Phvul.002G038600, Phvul.002G038900, Phvul.002G039000, Phvul.002G039100, Phvul.002G041700, Phvul.002G042200, Phvul.002G048400, Phvul.002G056300, Phvul.002G057800, Phvul.002G059800, Phvul.002G061700, Phvul.002G072000, Phvul.002G074400,
Phvul.002G083800, Phvul.002G085500, Phvul.002G089000, Phvul.002G095600, Phvul.002G099600, Phvul.002G105700, Phvul.002G111700, Phvul.002G118400, Phvul.002G128900, Phvul.002G132000, Phvul.002G133200, Phvul.002G136600, Phvul.002G137000, Phvul.002G138100, Phvul.002G146900, Phvul.002G152500, Phvul.002G153800, Phvul.002G170500, Phvul.002G183300, Phvul.002G213000, Phvul.002G218700, Phvul.002G247000, Phvul.002G256900, Phvul.002G266600, Phvul.002G271900,
Phvul.002G280300, Phvul.002G287000, Phvul.002G295700, Phvul.002G307400, Phvul.002G311700, Phvul.002G313800, Phvul.002G316300, Phvul.002G318800, Phvul.002G319000, Phvul.002G319500, Phvul.002G319800, Phvul.003G016700, Phvul.003G024000, Phvul.003G027500, Phvul.003G031200, Phvul.003G037500, Phvul.003G042000, Phvul.003G054700, Phvul.003G061200, Phvul.003G097200, Phvul.003G129200, Phvul.003G135000, Phvul.003G135100, Phvul.003G141100, Phvul.003G149000,
Phvul.003G150400, Phvul.003G151500, Phvul.003G165900, Phvul.003G176400, Phvul.003G188800, Phvul.003G191500, Phvul.003G198300, Phvul.003G200000, Phvul.003G202900, Phvul.003G206200, Phvul.003G207600, Phvul.003G212100, Phvul.003G212900, Phvul.003G216100, Phvul.003G222200, Phvul.003G224200, Phvul.003G224300, Phvul.003G231700, Phvul.003G238600, Phvul.003G241400, Phvul.003G250900, Phvul.003G251400, Phvul.003G253900, Phvul.003G254900, Phvul.003G278400,
Phvul.003G283400, Phvul.003G283600, Phvul.003G294600, Phvul.004G022100, Phvul.004G022300, Phvul.004G033300, Phvul.004G064800, Phvul.004G064900, Phvul.004G069600, Phvul.004G077400, Phvul.004G106000, Phvul.004G109000, Phvul.004G121300, Phvul.004G143400, Phvul.004G143600, Phvul.004G156100, Phvul.004G158800, Phvul.004G160400, Phvul.004G173100, Phvul.004G173600, Phvul.005G000400, Phvul.005G006600, Phvul.005G014800, Phvul.005G020700, Phvul.005G029800,
Phvul.005G035800, Phvul.005G042600, Phvul.005G057600, Phvul.005G060700, Phvul.005G080600, Phvul.005G085500, Phvul.005G089600, Phvul.005G094900, Phvul.005G111300, Phvul.005G118400, Phvul.005G128600, Phvul.005G147500, Phvul.005G157600, Phvul.005G167900, Phvul.005G172000, Phvul.005G172300, Phvul.005G174600, Phvul.005G174800, Phvul.006G008800, Phvul.006G015400, Phvul.006G033600, Phvul.006G046600, Phvul.006G047400, Phvul.006G062200, Phvul.006G089000,
Phvul.006G097700, Phvul.006G100300, Phvul.006G105800, Phvul.006G109700, Phvul.006G114600, Phvul.006G124000, Phvul.006G141000, Phvul.006G148000, Phvul.006G154300, Phvul.006G192900, Phvul.006G199400, Phvul.006G206900, Phvul.007G025300, Phvul.007G036800, Phvul.007G057500, Phvul.007G063500, Phvul.007G066500, Phvul.007G067700, Phvul.007G070800, Phvul.007G072400, Phvul.007G079500, Phvul.007G083600, Phvul.007G090800, Phvul.007G090900, Phvul.007G096300,
Phvul.007G099600, Phvul.007G100500, Phvul.007G100700, Phvul.007G100900, Phvul.007G103200, Phvul.007G138300, Phvul.007G140500, Phvul.007G144200, Phvul.007G147900, Phvul.007G148800, Phvul.007G151100, Phvul.007G158700, Phvul.007G164700, Phvul.007G166300, Phvul.007G169300, Phvul.007G169500, Phvul.007G171700, Phvul.007G176100, Phvul.007G176600, Phvul.007G180800, Phvul.007G183800, Phvul.007G189200, Phvul.007G197500, Phvul.007G197700, Phvul.007G199700,
Phvul.007G201800, Phvul.007G215900, Phvul.007G222500, Phvul.007G224500, Phvul.007G225200, Phvul.007G236800, Phvul.007G242400, Phvul.007G243500, Phvul.007G250800, Phvul.008G021500, Phvul.008G022800, Phvul.008G028900, Phvul.008G048000, Phvul.008G056500, Phvul.008G058000, Phvul.008G097200, Phvul.008G119300, Phvul.008G130800, Phvul.008G161000, Phvul.008G166500, Phvul.008G172200, Phvul.008G181900, Phvul.008G190500, Phvul.008G190700, Phvul.008G210800,
Phvul.008G214400, Phvul.008G219700, Phvul.008G221700, Phvul.008G225700, Phvul.008G226000, Phvul.008G230700, Phvul.008G236500, Phvul.008G240700, Phvul.008G253300, Phvul.008G253400, Phvul.008G282000, Phvul.008G283100, Phvul.009G010200, Phvul.009G010500, Phvul.009G011800, Phvul.009G014400, Phvul.009G015000, Phvul.009G017200, Phvul.009G023100, Phvul.009G032100, Phvul.009G034700, Phvul.009G045300, Phvul.009G050400, Phvul.009G058000, Phvul.009G060200,
Phvul.009G061200, Phvul.009G071500, Phvul.009G073400, Phvul.009G085300, Phvul.009G086500, Phvul.009G092600, Phvul.009G093600, Phvul.009G098700, Phvul.009G103300, Phvul.009G106100, Phvul.009G121500, Phvul.009G125200, Phvul.009G126800, Phvul.009G134500, Phvul.009G137000, Phvul.009G152800, Phvul.009G152900, Phvul.009G155200, Phvul.009G158600, Phvul.009G190400, Phvul.009G202100, Phvul.009G232700, Phvul.009G234300, Phvul.009G246000, Phvul.009G249600,
Phvul.009G255100, Phvul.009G258200, Phvul.009G258300, Phvul.010G005200, Phvul.010G013800, Phvul.010G040400, Phvul.010G041800, Phvul.010G050500, Phvul.010G060000, Phvul.010G075000, Phvul.010G090400, Phvul.010G104800, Phvul.010G105800, Phvul.010G108800, Phvul.010G119300, Phvul.010G124700, Phvul.010G125300, Phvul.010G133600, Phvul.010G145600, Phvul.010G151400, Phvul.010G156100, Phvul.010G157200, Phvul.010G158200, Phvul.011G034800, Phvul.011G054200,
Phvul.011G059800, Phvul.011G064500, Phvul.011G065500, Phvul.011G078900, Phvul.011G096600, Phvul.011G104100, Phvul.011G109700, Phvul.011G120500, Phvul.011G121300, Phvul.011G125400, Phvul.011G127500, Phvul.011G127700, Phvul.011G136400, Phvul.011G138900, Phvul.011G139900, Phvul.011G180100, Phvul.011G185400, Phvul.011G203300, Phvul.011G204300, Phvul.011G211600

Targets with a motif in a conserved element (297):
Phvul.002G071000 Phvul.007G041300 Phvul.010G032900 Phvul.004G056400 Phvul.003G246400 Phvul.009G174200 Phvul.008G018000 Phvul.006G065900 Phvul.009G230800 Phvul.008G157000 Phvul.003G030900 Phvul.005G138200 Phvul.002G006300 Phvul.002G203800 Phvul.004G005300 Phvul.006G211800 Phvul.006G116200 Phvul.009G025000 Phvul.010G137500 Phvul.002G283800 Phvul.011G197200 Phvul.002G260100 Phvul.004G173000 Phvul.003G058400 Phvul.007G027500
Phvul.010G159700 Phvul.003G185600 Phvul.002G290900 Phvul.006G191900 Phvul.002G230700 Phvul.007G002200 Phvul.009G225500 Phvul.011G044800 Phvul.002G154200 Phvul.003G252000 Phvul.002G119900 Phvul.008G181800 Phvul.008G196800 Phvul.002G013900 Phvul.002G273300 Phvul.009G140100 Phvul.009G022700 Phvul.006G188300 Phvul.007G193400 Phvul.007G186700 Phvul.006G152900 Phvul.001G005400 Phvul.002G064400 Phvul.004G138800 Phvul.009G220500
Phvul.008G231900 Phvul.003G048200 Phvul.001G264400 Phvul.003G048600 Phvul.008G015900 Phvul.005G138900 Phvul.005G051600 Phvul.005G137100 Phvul.005G134100 Phvul.007G175600 Phvul.006G173600 Phvul.006G029200 Phvul.004G000400 Phvul.003G116300 Phvul.008G115800 Phvul.001G072400 Phvul.011G033400 Phvul.002G149200 Phvul.011G035100 Phvul.002G030800 Phvul.006G017600 Phvul.003G236400 Phvul.007G010000 Phvul.010G149700 Phvul.001G236900
Phvul.006G036100 Phvul.004G007300 Phvul.011G005000 Phvul.010G092100 Phvul.011G008900 Phvul.006G216600 Phvul.003G280900 Phvul.001G205300 Phvul.011G118600 Phvul.011G067200 Phvul.008G214600 Phvul.003G199200 Phvul.006G187200 Phvul.009G044700 Phvul.009G033800 Phvul.001G228000 Phvul.003G118900 Phvul.010G067800 Phvul.001G156500 Phvul.003G290900 Phvul.003G229100 Phvul.009G184700 Phvul.009G261500 Phvul.001G196100 Phvul.003G114100
Phvul.006G185600 Phvul.006G200400 Phvul.008G144200 Phvul.001G172100 Phvul.006G121900 Phvul.008G086400 Phvul.003G117600 Phvul.002G324800 Phvul.010G108400 Phvul.011G071200 Phvul.009G133200 Phvul.001G240200 Phvul.011G021800 Phvul.003G265700 Phvul.001G011700 Phvul.006G174700 Phvul.008G161100 Phvul.002G184300 Phvul.008G192700 Phvul.003G217800 Phvul.009G181100 Phvul.007G172300 Phvul.002G264200 Phvul.008G189400 Phvul.009G260200
Phvul.003G229000 Phvul.002G142000 Phvul.004G098700 Phvul.003G190900 Phvul.010G030100 Phvul.003G148100 Phvul.007G012000 Phvul.004G069500 Phvul.005G050000 Phvul.007G060900 Phvul.002G124900 Phvul.001G073300 Phvul.001G238300 Phvul.001G210200 Phvul.005G182900 Phvul.004G046600 Phvul.002G254600 Phvul.011G148500 Phvul.003G231000 Phvul.007G065100 Phvul.003G078500 Phvul.011G169200 Phvul.011G049900 Phvul.005G020800 Phvul.008G088200
Phvul.002G125100 Phvul.010G083700 Phvul.005G127200 Phvul.007G020400 Phvul.006G176400 Phvul.002G038800 Phvul.007G150100 Phvul.007G030400 Phvul.001G232400 Phvul.002G242700 Phvul.007G082900 Phvul.002G293400 Phvul.008G236900 Phvul.008G259700 Phvul.006G188900 Phvul.007G185000 Phvul.009G023500 Phvul.002G023000 Phvul.009G128200 Phvul.002G306600 Phvul.010G005600 Phvul.010G112900 Phvul.002G285600 Phvul.011G003800 Phvul.009G074900
Phvul.005G173000 Phvul.008G061900 Phvul.007G002300 Phvul.001G075000 Phvul.007G159500 Phvul.005G091400 Phvul.009G134900 Phvul.003G240900 Phvul.004G033800 Phvul.009G225000 Phvul.008G220400 Phvul.009G123000 Phvul.005G025500 Phvul.011G176800 Phvul.002G047700 Phvul.011G216000 Phvul.009G209600 Phvul.008G191500 Phvul.011G102000 Phvul.009G058200 Phvul.001G058600 Phvul.005G084600 Phvul.005G055800 Phvul.002G317800 Phvul.003G053700
Phvul.009G055300 Phvul.002G146000 Phvul.011G140800 Phvul.006G073100 Phvul.005G061400 Phvul.007G224200 Phvul.003G067600 Phvul.006G216800 Phvul.002G002000 Phvul.006G130800 Phvul.008G018200 Phvul.005G129000 Phvul.002G138200 Phvul.001G058000 Phvul.010G089100 Phvul.007G183400 Phvul.011G127100 Phvul.008G225600 Phvul.007G195100 Phvul.009G068600 Phvul.001G213600 Phvul.006G087500 Phvul.004G012300 Phvul.011G036500 Phvul.003G180100
Phvul.002G132500 Phvul.002G313700 Phvul.009G136400 Phvul.003G096600 Phvul.009G086900 Phvul.003G243300 Phvul.005G141100 Phvul.001G152400 Phvul.001G100200 Phvul.001G184600 Phvul.002G111600 Phvul.007G210600 Phvul.002G087400 Phvul.007G246900 Phvul.006G167400 Phvul.002G226100 Phvul.008G192400 Phvul.007G106200 Phvul.002G313500 Phvul.007G005200 Phvul.009G144200 Phvul.002G315000 Phvul.002G300300 Phvul.001G141400 Phvul.002G164700
Phvul.002G189400 Phvul.010G127400 Phvul.002G151300 Phvul.003G088300 Phvul.005G143400 Phvul.008G155300 Phvul.008G152600 Phvul.009G147700 Phvul.005G090000 Phvul.004G121400 Phvul.006G050900 Phvul.005G027100 Phvul.008G007600 Phvul.008G087900 Phvul.008G092800 Phvul.008G080400 Phvul.001G018700 Phvul.002G024200 Phvul.005G105900 Phvul.001G107600 Phvul.010G080300 Phvul.006G120300 Phvul.009G168000 Phvul.007G210800 Phvul.001G192900
Phvul.006G136000 Phvul.009G007100 Phvul.010G156600 Phvul.011G070400 Phvul.001G229700 Phvul.011G070700 Phvul.007G019100 Phvul.011G042800 Phvul.010G157900 Phvul.002G046200 Phvul.002G163600 Phvul.011G177300 Phvul.009G174400 Phvul.004G090300 Phvul.006G118100 Phvul.009G149400 Phvul.009G173300 Phvul.001G022200 Phvul.011G205700 Phvul.007G227300 Phvul.008G040200 Phvul.003G209000
